Pathway: Fatty acid biosynthesis - Corynebacterium suedekumii
KEGG pathway csue00061
Organism: Corynebacterium suedekumii (Prokaryotes > Bacteria > Actinomycetota > Corynebacterium)
Genes are placed on KEGG's reference pathway by orthology. The organism may not use every step.
Only part of this genome's gene assignments is listed here.
Class: Metabolism > Lipid metabolism

[Reactions]
Acetyl-CoA <=> Malonyl-CoA. ATP + Acetyl-CoA + HCO3- <=> ADP + Orthophosphate + Malonyl-CoA (R00742, EC 6.4.1.2). Catalysed by acetyl-CoA/propionyl-CoA/long-chain acyl-CoA carboxylase, biotin carboxylase, biotin carboxyl carrier protein: QP029_06675.
Hexadecanoic acid => Palmitoyl-CoA. ATP + Hexadecanoic acid + CoA <=> AMP + Palmitoyl-CoA + Diphosphate (R01280, EC 6.2.1.3). Catalysed by long-chain-fatty-acid---CoA ligase: QP029_05410, QP029_13990.
Long-chain fatty acid => Long-chain acyl-CoA. ATP + Long-chain fatty acid + CoA <=> AMP + Diphosphate + Long-chain acyl-CoA (R00390, EC 6.2.1.3). Catalysed by long-chain-fatty-acid---CoA ligase: QP029_05410, QP029_13990.

[Modules complete in this genome]
beta-Oxidation, acyl-CoA synthesis (M00086)
